Isopentenyl diphosphate biosynthesis via DXP pathway in Lusitaniella coriacea LEGE 07157

Class: Isoprenoid biosynthesis. Proteins placed by automatic annotation (unreviewed entries).

Sub-pathway: isopentenyl diphosphate from 1-deoxy-D-xylulose 5-phosphate
Step 1 of 6: 1-deoxy-D-xylulose-5-phosphate reductoisomerase (EC 1.1.1.267). Genes: dxr (IQ249_22885, A0A8J7JFF9)
  2-C-methyl-D-erythritol 4-phosphate + NADP(+) = 1-deoxy-D-xylulose 5-phosphate + NADPH + H(+) [RHEA:13717]
Step 2 of 6: 2-C-methyl-D-erythritol 4-phosphate cytidylyltransferase (EC 2.7.7.60). Genes: ispD (IQ249_18705, A0A8J7IUU2)
  2-C-methyl-D-erythritol 4-phosphate + CTP + H(+) = 4-CDP-2-C-methyl-D-erythritol + diphosphate [RHEA:13429]
Step 3 of 6: 4-(cytidine 5'-diphospho)-2-C-methyl-D-erythritol kinase (EC 2.7.1.148). Genes: ispE (IQ249_09275, A0A8J7DVZ9)
  4-CDP-2-C-methyl-D-erythritol + ATP = 4-CDP-2-C-methyl-D-erythritol 2-phosphate + ADP + H(+) [RHEA:18437]
Step 4 of 6: 2-C-methyl-D-erythritol 2,4-cyclodiphosphate synthase (EC 4.6.1.12). Genes: ispF (IQ249_24655, A0A8J7E3A8)
  4-CDP-2-C-methyl-D-erythritol 2-phosphate = 2-C-methyl-D-erythritol 2,4-cyclic diphosphate + CMP [RHEA:23864]
Step 5 of 6: (E)-4-hydroxy-3-methylbut-2-enyl-diphosphate synthase (ferredoxin) (EC 1.17.7.1). Genes: ispG (IQ249_25530, A0A8J7E3J0)
  (2E)-4-hydroxy-3-methylbut-2-enyl diphosphate + 2 oxidized [2Fe-2S]-[ferredoxin] + H2O = 2-C-methyl-D-erythritol 2,4-cyclic diphosphate + 2 reduced [2Fe-2S]-[ferredoxin] + H(+) [RHEA:26119]
Step 6 of 6: 4-hydroxy-3-methylbut-2-enyl diphosphate reductase (EC 1.17.7.4). Genes: ispH (IQ249_21090, A0A8J7E2B5)
  dimethylallyl diphosphate + 2 oxidized [2Fe-2S]-[ferredoxin] + H2O = (2E)-4-hydroxy-3-methylbut-2-enyl diphosphate + 2 reduced [2Fe-2S]-[ferredoxin] + 2 H(+) [RHEA:24825]
  isopentenyl diphosphate + 2 oxidized [2Fe-2S]-[ferredoxin] + H2O = (2E)-4-hydroxy-3-methylbut-2-enyl diphosphate + 2 reduced [2Fe-2S]-[ferredoxin] + 2 H(+) [RHEA:24488]
